Lipoic acid metabolism - Oceaniferula spumae
KEGG pathway osu00785
Organism: Oceaniferula spumae (Prokaryotes > Bacteria > Verrucomicrobiota > Oceaniferula)
The steps and any description are KEGG's general ones. This genome's genes are matched to them by orthology.
Class: Metabolism > Metabolism of cofactors and vitamins

Pyruvate oxidation, pyruvate => acetyl-CoA (module M00307, complete in this genome)
1) Pyruvate + Thiamin diphosphate => 2-(alpha-Hydroxyethyl)thiamine diphosphate. Pyruvate + Thiamin diphosphate <=> 2-(alpha-Hydroxyethyl)thiamine diphosphate + CO2 (R00014, EC 1.2.4.1). Catalysed by pyruvate dehydrogenase E1 component subunit alpha: pdhA (NT6N_32000); pyruvate dehydrogenase E1 component subunit beta: NT6N_32010.
2) 2-(alpha-Hydroxyethyl)thiamine diphosphate + Enzyme N6-(lipoyl)lysine <=> [Dihydrolipoyllysine-residue acetyltransferase] S-acetyldihydrolipoyllysine + Thiamin diphosphate (R03270, EC 1.2.4.1). Catalysed by pyruvate dehydrogenase E1 component subunit alpha: pdhA; pyruvate dehydrogenase E1 component subunit beta: NT6N_32010.
3) [Dihydrolipoyllysine-residue acetyltransferase] S-acetyldihydrolipoyllysine => Acetyl-CoA + Enzyme N6-(dihydrolipoyl)lysine. Acetyl-CoA + Enzyme N6-(dihydrolipoyl)lysine <=> CoA + [Dihydrolipoyllysine-residue acetyltransferase] S-acetyldihydrolipoyllysine (R02569, EC 2.3.1.12). Catalysed by pyruvate dehydrogenase E2 component (dihydrolipoyllysine-residue acetyltransferase): bkdB (NT6N_01760), NT6N_32080.
- Alternative to steps 1-3: Pyruvate => Acetyl-CoA. Pyruvate + CoA + NAD+ <=> Acetyl-CoA + CO2 + NADH + H+ (R00209, EC 1.2.1.104). Catalysed by pyruvate dehydrogenase E1 component subunit alpha: pdhA; pyruvate dehydrogenase E1 component subunit beta: NT6N_32010; dihydrolipoyl dehydrogenase: NT6N_08010, lpdA2 (NT6N_31500); pyruvate dehydrogenase E2 component (dihydrolipoyllysine-residue acetyltransferase): bkdB, NT6N_32080.
4) Enzyme N6-(dihydrolipoyl)lysine <=> Enzyme N6-(lipoyl)lysine. Enzyme N6-(dihydrolipoyl)lysine + NAD+ <=> Enzyme N6-(lipoyl)lysine + NADH + H+ (R07618, EC 1.8.1.4). Catalysed by dihydrolipoyl dehydrogenase: NT6N_08010, lpdA2.

Lipoic acid biosynthesis, plants and bacteria, octanoyl-ACP => dihydrolipoyl-E2/H (module M00881, complete in this genome)
1) Octanoyl-[acp] => [Lipoyl-carrier protein E2]-N6-octanoyl-L-lysine. Octanoyl-[acp] + Lipoyl-carrier protein E2 <=> [Lipoyl-carrier protein E2]-N6-octanoyl-L-lysine + Acyl-carrier protein (R12427, EC 2.3.1.181). Catalysed by lipoyl(octanoyl) transferase: lipB (NT6N_06690).
2) [Lipoyl-carrier protein E2]-N6-octanoyl-L-lysine => Enzyme N6-(dihydrolipoyl)lysine. [Lipoyl-carrier protein E2]-N6-octanoyl-L-lysine + [Fe-S] cluster scaffold protein carrying a [4Fe-4S]2+ cluster + 2 S-Adenosyl-L-methionine + 2 Reduced [2Fe-2S] ferredoxin + 8 H+ <=> Enzyme N6-(dihydrolipoyl)lysine + [Fe-S] cluster scaffold protein + 2 Hydrogen sulfide + 4 Fe2+ + 2 L-Methionine + 2 5'-Deoxyadenosine + 2 Oxidized [2Fe-2S] ferredoxin (R12423, EC 2.8.1.8). Catalysed by lipoyl synthase: lipA (NT6N_30960).
3) From the substrate of step 1: Octanoyl-[acp] => [Glycine cleavage system H]-N6-octanoyl-L-lysine. Octanoyl-[acp] + Glycine cleavage system H <=> [Glycine cleavage system H]-N6-octanoyl-L-lysine + Acyl-carrier protein (R12428, EC 2.3.1.181). Catalysed by lipoyl(octanoyl) transferase: lipB; lipoyl(octanoyl) transferase: NT6N_17020.
4) [Glycine cleavage system H]-N6-octanoyl-L-lysine => Dihydrolipoylprotein. [Glycine cleavage system H]-N6-octanoyl-L-lysine + [Fe-S] cluster scaffold protein carrying a [4Fe-4S]2+ cluster + 2 S-Adenosyl-L-methionine + 2 Reduced [2Fe-2S] ferredoxin + 8 H+ <=> Dihydrolipoylprotein + [Fe-S] cluster scaffold protein + 2 Hydrogen sulfide + 4 Fe2+ + 2 L-Methionine + 2 5'-Deoxyadenosine + 2 Oxidized [2Fe-2S] ferredoxin (R12424, EC 2.8.1.8). Catalysed by lipoyl synthase: lipA.

Glycine cleavage system (module M00621, complete in this genome)
1) Glycine + Lipoylprotein <=> [Protein]-S8-aminomethyldihydrolipoyllysine + CO2 (R03425, EC 1.4.4.2). Catalysed by glycine cleavage system P protein (glycine dehydrogenase): gcvP (NT6N_07400).
2) [Protein]-S8-aminomethyldihydrolipoyllysine + Tetrahydrofolate <=> Dihydrolipoylprotein + 5,10-Methylenetetrahydrofolate + Ammonia (R04125, EC 2.1.2.10). Catalysed by glycine cleavage system T protein (aminomethyltransferase): gcvT (NT6N_07420).
3) Dihydrolipoylprotein <=> Lipoylprotein. Dihydrolipoylprotein + NAD+ <=> Lipoylprotein + NADH + H+ (R03815, EC 1.8.1.4). Catalysed by dihydrolipoyl dehydrogenase: NT6N_08010, lpdA2.
4) From the substrate of step 2: Glycine + Tetrahydrofolate => Ammonia + 5,10-Methylenetetrahydrofolate. Glycine + Tetrahydrofolate + NAD+ <=> 5,10-Methylenetetrahydrofolate + Ammonia + CO2 + NADH + H+ (R01221, EC 1.4.1.27). Catalysed by glycine cleavage system P protein (glycine dehydrogenase): gcvP; dihydrolipoyl dehydrogenase: NT6N_08010, lpdA2; glycine cleavage system T protein (aminomethyltransferase): gcvT; glycine cleavage system H protein: gcvH (NT6N_07410).

Further reactions
- 2-Oxoglutarate + Thiamin diphosphate => 3-Carboxy-1-hydroxypropyl-ThPP. 2-Oxoglutarate + Thiamin diphosphate <=> 3-Carboxy-1-hydroxypropyl-ThPP + CO2 (R00621, EC 1.2.4.2). Catalysed by 2-oxoglutarate dehydrogenase E1 component: sucA (NT6N_32280).
- 3-Carboxy-1-hydroxypropyl-ThPP + Enzyme N6-(lipoyl)lysine <=> [Dihydrolipoyllysine-residue succinyltransferase] S-succinyldihydrolipoyllysine + Thiamin diphosphate (R03316, EC 1.2.4.2). Catalysed by 2-oxoglutarate dehydrogenase E1 component: sucA.
- [Dihydrolipoyllysine-residue succinyltransferase] S-glutaryldihydrolipoyllysine => Enzyme N6-(dihydrolipoyl)lysine + Glutaryl-CoA. Glutaryl-CoA + Enzyme N6-(dihydrolipoyl)lysine <=> CoA + [Dihydrolipoyllysine-residue succinyltransferase] S-glutaryldihydrolipoyllysine (R02571, EC 2.3.1.61). Catalysed by 2-oxoglutarate dehydrogenase E2 component (dihydrolipoamide succinyltransferase): sucB (NT6N_32290).
- [Dihydrolipoyllysine-residue succinyltransferase] S-succinyldihydrolipoyllysine => Succinyl-CoA + Enzyme N6-(dihydrolipoyl)lysine. Succinyl-CoA + Enzyme N6-(dihydrolipoyl)lysine <=> CoA + [Dihydrolipoyllysine-residue succinyltransferase] S-succinyldihydrolipoyllysine (R02570, EC 2.3.1.61). Catalysed by 2-oxoglutarate dehydrogenase E2 component (dihydrolipoamide succinyltransferase): sucB.

Modules complete in this genome
- Glycine cleavage system (M00621)
- Pyruvate oxidation, pyruvate => acetyl-CoA (M00307)
- Lipoic acid biosynthesis, plants and bacteria, octanoyl-ACP => dihydrolipoyl-E2/H (M00881)
